Pyruvate fermentation in Parafannyhessea umbonata

Class: Fermentation. Proteins placed by automatic annotation (unreviewed entries).

Sub-pathway: formate from pyruvate
Step 1 of 1: formate C-acetyltransferase (EC 2.3.1.54). Genes: SAMN04487824_102159 (A0A1H1KU65)
  formate + acetyl-CoA = pyruvate + CoA [RHEA:11844]
